Methane metabolism in Haloterrigena turkmenica DSM 5511
Subsystem of KBase model GCF_000025325.1, a genome-scale metabolic model of Haloterrigena turkmenica DSM 5511. It holds 5 reactions and 6 genes.
The model file names no subsystems; reactions are grouped by the subsystem or pathway that their identifiers have in BiGG, VMH, KEGG or MetaCyc, so a group may be only a fragment of its pathway.

- H2O + D-fructose-1,6-bisphosphate → Phosphate + D-fructose-6-phosphate in the cytosol. D-Fructose-1,6-bisphosphate 1-phosphohydrolase (EC 3.1.3.11), encoded by HTUR_RS05765. KEGG R00762.
- D-fructose-1,6-bisphosphate ⇌ Glycerone-phosphate + Glyceraldehyde3-phosphate in the cytosol. D-fructose-1,6-bisphosphate D-glyceraldehyde-3-phosphate-lyase (glycerone-phosphate-forming) (EC 4.1.2.13), encoded by HTUR_RS05770. KEGG R01068.
- Reduced coenzyme F420 + 5,10-Methylenetetrahydromethanopterin ⇌ Coenzyme F420 + 5-Methyl-H4MPT in the cytosol. 5,10-Methylenetetrahydromethanopterin:coenzyme-F420 oxidoreductase (EC 1.5.98.2, 1.5.99.11), encoded by HTUR_RS19445 and HTUR_RS17575. KEGG R04464.
- Phosphoenolpyruvate + Sulfite → (2R)-Phosphosulfolactate in the cytosol. (2R)-O-phospho-3-sulfolactate sulfo-lyase (EC 4.4.1.19), encoded by HTUR_RS09865. KEGG R07476.
- H2O + 5,10-Methenyltetrahydromethanopterin ⇌ H+ + 5-Formyl-H4MPT in the cytosol. 5,10-Methenyltetrahydromethanopterin 10-hydrolase (decyclizing) (EC 3.5.4.27), encoded by mch [HTUR_RS10890]. KEGG R03464.

Genes: HTUR_RS05765, HTUR_RS05770, HTUR_RS19445, HTUR_RS17575, HTUR_RS09865, mch